Organism: Spirodela polyrhiza
Source: MapMan bin assignment (PLAZA 5.0)

CCT chaperonin complex (9):
Spipo4G0006400, Spipo12G0008900, Spipo24G0021800, Spipo3G0084700, Spipo6G0010100, Spipo31G0007000, Spipo8G0059800, Spipo14G0033600, Spipo3G0076900

Prefoldin co-chaperone complex (6):
Spipo9G0001400 Spipo25G0004400 Spipo2G0013100 Spipo27G0009800 Spipo17G0039200 Spipo5G0003500

Post-CCT pathway (6):
Spipo5G0029400, Spipo4G0077200, Spipo11G0015000, Spipo15G0011800, Spipo1G0087000, Spipo7G0040800

MapMan bin: Cytoskeleton organisation > actin and tubulin folding
Identifier: 20.3
Parent bin: Cytoskeleton organisation
Child terms with annotated genes: Cytoskeleton organisation > actin and tubulin folding > CCT chaperonin folding complex (9); Cytoskeleton organisation > actin and tubulin folding > Prefoldin co-chaperone complex (6); Cytoskeleton organisation > actin and tubulin folding > post-CCT Tubulin folding pathway (6)
